Pathway: Pantothenate and CoA biosynthesis - Exiguobacterium marinum
KEGG pathway emm00770
Organism: Exiguobacterium marinum (Prokaryotes > Bacteria > Bacilli > Exiguobacterium)
Derived from the reference map by orthology, which does not show that the pathway is active here.
Class: Metabolism > Metabolism of cofactors and vitamins

Pantothenate biosynthesis, valine/L-aspartate => pantothenate (module M00119, complete in this genome):
Step 1: L-Valine <=> 3-Methyl-2-oxobutanoic acid. L-Valine + 2-Oxoglutarate <=> 3-Methyl-2-oxobutanoic acid + L-Glutamate (R01214, EC 2.6.1.42). Catalysed by branched-chain amino acid aminotransferase: PTI97_02320.
Step 2: 3-Methyl-2-oxobutanoic acid => 2-Dehydropantoate. 5,10-Methylenetetrahydrofolate + 3-Methyl-2-oxobutanoic acid + H2O <=> Tetrahydrofolate + 2-Dehydropantoate (R01226, EC 2.1.2.11). Catalysed by 3-methyl-2-oxobutanoate hydroxymethyltransferase: panB (PTI97_06155).
Step 3: 2-Dehydropantoate <=> (R)-Pantoate. (R)-Pantoate + NADP+ <=> 2-Dehydropantoate + NADPH + H+ (R02472, EC 1.1.1.169). Catalysed by 2-dehydropantoate 2-reductase: PTI97_05215.
Step 4: New starting compound: L-Aspartate => beta-Alanine. L-Aspartate <=> beta-Alanine + CO2 (R00489, EC 4.1.1.11). Catalysed by aspartate 1-decarboxylase: panD (PTI97_06165).
Step 5: (R)-Pantoate + beta-Alanine => Pantothenate. ATP + (R)-Pantoate + beta-Alanine <=> AMP + Diphosphate + Pantothenate (R02473, EC 6.3.2.1). Catalysed by pantoate--beta-alanine ligase: panC (PTI97_06160).

Coenzyme A biosynthesis, pantothenate => CoA (module M00120, complete in this genome):
Step 1: Pantothenate => D-4'-Phosphopantothenate. ATP + Pantothenate <=> ADP + D-4'-Phosphopantothenate (R03018, EC 2.7.1.33). Catalysed by type III pantothenate kinase: PTI97_13840.
Step 2: D-4'-Phosphopantothenate => (R)-4'-Phosphopantothenoyl-L-cysteine. CTP + D-4'-Phosphopantothenate + L-Cysteine <=> CMP + Diphosphate + (R)-4'-Phosphopantothenoyl-L-cysteine (R04231, EC 6.3.2.5). Catalysed by phosphopantothenoylcysteine decarboxylase / phosphopantothenate---cysteine ligase: coaBC (PTI97_05405).
Step 3: (R)-4'-Phosphopantothenoyl-L-cysteine => Pantetheine 4'-phosphate. (R)-4'-Phosphopantothenoyl-L-cysteine <=> Pantetheine 4'-phosphate + CO2 (R03269, EC 4.1.1.36). Catalysed by phosphopantothenoylcysteine decarboxylase / phosphopantothenate---cysteine ligase: coaBC.
Step 4: Pantetheine 4'-phosphate <=> Dephospho-CoA. ATP + Pantetheine 4'-phosphate <=> Diphosphate + Dephospho-CoA (R03035, EC 2.7.7.3). Catalysed by pantetheine-phosphate adenylyltransferase: coaD (PTI97_05190).
Step 5: Dephospho-CoA => CoA. ATP + Dephospho-CoA <=> ADP + CoA (R00130, EC 2.7.1.24). Catalysed by dephospho-CoA kinase: coaE (PTI97_09005).

Further reactions:
3-Aminopropanal => beta-Alanine. 3-Aminopropanal + NAD+ + H2O <=> beta-Alanine + NADH + H+ (R00904, EC 1.2.1.3). Catalysed by aldehyde dehydrogenase (NAD+): PTI97_02720.
CoA + Apo-[acyl-carrier protein] => Acyl-carrier protein + Adenosine 3',5'-bisphosphate. CoA + Apo-[acyl-carrier protein] <=> Adenosine 3',5'-bisphosphate + Acyl-carrier protein (R01625, EC 2.7.8.7). Catalysed by holo-[acyl-carrier protein] synthase: acpS (PTI97_01280).
Pantetheine => Pantetheine 4'-phosphate. ATP + Pantetheine <=> ADP + Pantetheine 4'-phosphate (R02971, EC 2.7.1.33). Catalysed by type III pantothenate kinase: PTI97_13840.
N-((R)-Pantothenoyl)-L-cysteine => (R)-4'-Phosphopantothenoyl-L-cysteine. ATP + N-((R)-Pantothenoyl)-L-cysteine <=> ADP + (R)-4'-Phosphopantothenoyl-L-cysteine (R04391, EC 2.7.1.33). Catalysed by type III pantothenate kinase: PTI97_13840.

Modules complete in this genome:
Pantothenate biosynthesis, valine/L-aspartate => pantothenate (M00119)
Coenzyme A biosynthesis, pantothenate => CoA (M00120)
